Organism: Vaccinium macrocarpon
Source: MapMan bin assignment (PLAZA 5.0)

Main pathway (3):
vmacro08635, vmacro07822, vmacro10212

Alternative pathway (1):
vmacro03342

MapMan bin: Amino acid metabolism > biosynthesis > glutamate family > glutamate-derived amino acids > proline
Identifier: 4.1.1.1.4
Parent bin: Amino acid metabolism > biosynthesis > glutamate family > glutamate-derived amino acids
Child terms with annotated genes: Amino acid metabolism > biosynthesis > glutamate family > glutamate-derived amino acids > proline > main pathway (3); Amino acid metabolism > biosynthesis > glutamate family > glutamate-derived amino acids > proline > alternative pathway (1)
